Pathway: Carbapenem biosynthesis - Botrimarina mediterranea
KEGG pathway bmei00332
Organism: Botrimarina mediterranea (Prokaryotes > Bacteria > Planctomycetota > Botrimarina)
Projected from a reference pathway through KEGG orthologs, so not all of it need apply to this organism.
Class: Metabolism > Biosynthesis of other secondary metabolites

[Reactions]
L-Glutamate => L-Glutamyl 5-phosphate. ATP + L-Glutamate <=> ADP + L-Glutamyl 5-phosphate (R00239, EC 2.7.2.11). Catalysed by glutamate 5-kinase: proB (Spa11_38860).
L-Glutamyl 5-phosphate => L-Glutamate 5-semialdehyde. L-Glutamate 5-semialdehyde + Orthophosphate + NADP+ <=> L-Glutamyl 5-phosphate + NADPH + H+ (R03313, EC 1.2.1.41). Catalysed by glutamate-5-semialdehyde dehydrogenase: proA (Spa11_04040).
